Thiamine metabolism in Ostreococcus tauri
Subsystem of Path2Models BMID000000140942, a genome-scale metabolic model of Ostreococcus tauri. It holds 7 reactions and 7 genes.
The model assigns no subsystems; reactions are grouped by the KEGG pathway of their KEGG reaction, so a group may be only a fragment of its pathway. Arrows are two-way because the pipeline did not curate directions.

1. Thiamin hydrolase (MNXR59331_i), EC 3.5.99.2
   H2O + Thiamine <-> H(+) + 4-amino-5-hydroxymethyl-2-methylpyrimidine + 5-(2-hydroxyethyl)-4-methylthiazole  (intracellular)
   Genes: OT_ostta12g00940

2. ATP:4-amino-5-hydroxymethyl-2-methylpyrimidine 5-phosphotransferase (MNXR2985_i), EC 2.7.1.49
   H(+) + ADP + 4-amino-2-methyl-5-phosphonatomethylpyrimidine(2-) <-> ATP + 4-amino-5-hydroxymethyl-2-methylpyrimidine  (intracellular)
   Genes: OT_ostta12g00900

3. ATP:4-methyl-5-(2-hydroxyethyl)-thiazole 2-phosphotransferase (MNXR2946_i), EC 2.7.1.50
   H(+) + ADP + 4-methyl-5-(2-phosphonatooxyethyl)thiazole(2-) <-> ATP + 5-(2-hydroxyethyl)-4-methylthiazole  (intracellular)
   Genes: OT_ostta12g00960

4. L-cysteine:[ThiI] sulfurtransferase (MNXR48815_i), EC 2.8.1.7
   L-cysteine zwitterion + [Enzyme]-cysteine <-> L-alanine zwitterion + [Enzyme]-S-sulfanylcysteine  (intracellular)
   Genes: OT_ostta03g02300 or OT_ostta03g03050 or OT_ostta09g03630

5. ATP:4-amino-2-methyl-5-phosphomethylpyrimidine phosphotransferase (MNXR55840_i), EC 2.7.4.7
   2-Methyl-4-amino-5-hydroxymethylpyrimidine diphosphate + ADP <-> ATP + 4-amino-2-methyl-5-phosphonatomethylpyrimidine(2-)  (intracellular)
   Genes: OT_ostta12g00900

6. 2-methyl-4-amino-5-hydroxymethylpyrimidine-diphosphate:4-methyl-5-(2-phosphoethyl)-thiazole 2-methyl-4-aminopyridine-5-methenyltransferase (MNXR55960_i), EC 2.5.1.3
   H(+) + 2-Methyl-4-amino-5-hydroxymethylpyrimidine diphosphate + 4-methyl-5-(2-phosphonatooxyethyl)thiazole(2-) <-> diphosphate(3-) + thiamine(1+) monophosphate(2-)  (intracellular)
   Genes: OT_ostta12g00900

7. 1-Deoxy-D-xylulose-5-phosphate pyruvate-lyase (carboxylating) (MNXR1819_i), EC 2.2.1.7
   H(+) + pyruvate + D-glyceraldehyde 3-phosphate <-> CO(2) + 1-deoxy-D-xylulose 5-phosphate(2-)  (intracellular)
   Genes: OT_ostta02g01730

Genes: OT_ostta12g00940, OT_ostta03g02300, OT_ostta03g03050, OT_ostta09g03630, OT_ostta12g00960, OT_ostta12g00900, OT_ostta02g01730